Vesicle trafficking > post-Golgi trafficking > coat protein recruiting > ARF-GTPase activation > class IV ARF-GAP protein
Hordeum vulgare, MapMan bin assignment (PLAZA 5.0)

Identifier: 22.3.2.3.4
Parent bin: Vesicle trafficking > post-Golgi trafficking > coat protein recruiting > ARF-GTPase activation

Genes assigned to this bin (2):
- Horvu_MOREX_3H01G485800
- Horvu_MOREX_4H01G277800
